Biotin metabolism in Haemophilus influenzae 477
Subsystem of AGORA2 Haemophilus influenzae 477, a genome-scale metabolic model of Haemophilus influenzae 477, version 2.01. It holds 5 reactions and 8 genes.
Reactions are grouped by the subsystem they have in other AGORA2 strains.

reaction | equation | compartment | EC | gene rule | PMID
AOXSr: 8-amino-7-oxononanoate synthase | L-alanine + H+ + Pimeloyl-CoA ⇌ 8-Amino-7-oxononanoate + CO2 + CoA | cytoplasm | 2.3.1.47 | Haemophilus_influenzae_477__.RAST.CDS.104 | -
AMAOTr: adenosylmethionine-8-amino-7-oxononanoate transaminase | 8-Amino-7-oxononanoate + S-Adenosyl-L-methionine ⇌ S-Adenosyl-4-methylthio-2-oxobutanoate + 7,8-Diaminononanoate | cytoplasm | 2.6.1.62 | Haemophilus_influenzae_477__.RAST.CDS.103 | -
DBTS: dethiobiotin synthase | ATP + CO2 + 7,8-Diaminononanoate → ADP + Dethiobiotin + 3 H+ + phosphate | cytoplasm | 6.3.3.3 | Haemophilus_influenzae_477__.RAST.CDS.203 or Haemophilus_influenzae_477__.RAST.CDS.107 | -
BTS4: Biotin synthase | S-Adenosyl-L-methionine + Dethiobiotin + Sulfur → Biotin + 5-Deoxyadenosine + H+ + L-methionine | cytoplasm | 2.8.1.6 | Haemophilus_influenzae_477__.RAST.CDS.712 | -
BTNCLi: biotin-carboxyl-carrier-protein:carbon-dioxide ligase (ADP-forming) | Holocarboxylase (biotin covalent bound to Lys residue of apoC) + ATP + Bicarbonate → ADP + Carboxybiotin-carboxyl-carrier protein + H+ + phosphate | cytoplasm | - | Haemophilus_influenzae_477__.RAST.CDS.1243 and Haemophilus_influenzae_477__.RAST.CDS.750 and unknown gene and Haemophilus_influenzae_477__.RAST.CDS.751 | -

Genes: Haemophilus_influenzae_477__.RAST.CDS.103, Haemophilus_influenzae_477__.RAST.CDS.104, Haemophilus_influenzae_477__.RAST.CDS.1243, Haemophilus_influenzae_477__.RAST.CDS.750, Haemophilus_influenzae_477__.RAST.CDS.751, Haemophilus_influenzae_477__.RAST.CDS.712, Haemophilus_influenzae_477__.RAST.CDS.203, Haemophilus_influenzae_477__.RAST.CDS.107